Reactions with no subsystem in unclassified Anaeroplasmataceae (metagenomic species pangenome msp_1856) (part 2 of 2)
Subsystem of Gut microbiome atlas model msp_1856, a genome-scale metabolic model of unclassified Anaeroplasmataceae (metagenomic species pangenome msp_1856). It holds 385 reactions.

reaction | equation | compartment | EC | gene rule | PMID
beta-D-Galactosyl-1,4-beta-D-glucosylceramide | H2O + GA2 -> N-Acetyl-D-chondrosamine + LacCer | cytosol | 3.2.1.52 | - | -
Acylneuraminyl hydrolase | H2O + GQ1 -> Neu5Ac + GT1b | cytosol | 3.2.1.18 | - | -
rxn03467 | H2O + GT1b -> Neu5Ac + GD1b | cytosol | 3.2.1.18 | - | -
rxn03548 | trans-3-Chloro-2-propene-1-ol -> 2 H+ + 3-Chloroallyl aldehyde | cytosol | 1.1.1.1 | - | -
rxn03549 | cis-3-Chloro-2-propene-1-ol -> 2 H+ + 3-Chloroallyl aldehyde | cytosol | 1.1.1.1 | - | -
trans-hexaprenyltranstransferase | Isopentenyldiphosphate + all-trans-Hexaprenyl diphosphate -> PPi + all-trans-Heptaprenyl diphosphate | cytosol | 2.5.1.30 | - | -
D-xylulose-5-phosphate:thiamin diphosphate | TPP + D-Xylulose5-phosphate <-> Glyceraldehyde3-phosphate + 2-(1,2-Dihydroxyethyl)-TPP | cytosol | 2.2.1.1, 2.2.1.3 | - | -
D-Sedoheptulose-7-phosphate:thiamin diphosphate | TPP + Sedoheptulose7-phosphate <-> ribose-5-phosphate + 2-(1,2-Dihydroxyethyl)-TPP | cytosol | 2.2.1.1 | - | -
di-trans,poly-cis-decaprenyl-diphosphate:isopentenyl-diphosphate | Isopentenyldiphosphate + all trans Decaprenyl diphosphate -> PPi + Bactoprenyl diphosphate | cytosol | 2.5.1.31 | - | -
murein polymerizing transglycosylase 2 (three linked units) | Undecaprenyl-diphospho-N-acetylmuramoyl--N-acetylglucosamine-L-ala-D-glu-meso-2-6-diaminopimeloyl-D-ala-D-ala + two linked disacharide pentapeptide murein units (uncrosslinked, middle of chain) <-> Bactoprenyl diphosphate + three linked disacharide pentapeptide murein units (uncrosslinked, middle of chain) | cytosol | - | - | -
murein crosslinking transpeptidase 1A:(A2pm->D-ala) (periplasm) | three linked disacharide pentapeptide murein units (uncrosslinked, middle of chain) <-> 2 D-Alanine + three disacharide linked murein units (pentapeptide crosslinked tetrapeptide (A2pm->D-ala) tetrapeptide corsslinked tetrapeptide (A2pm->D-ala)) (middle of chain) | cytosol | - | - | -
murein D,D-carboxypeptidase (murein5px4p) (periplasm) | H2O + two disacharide linked murein units, pentapeptide crosslinked tetrapeptide (A2pm->D-ala) (middle of chain) <-> D-Alanine + two disacharide linked murein units, tetrapeptide corsslinked tetrapeptide (A2pm->D-ala) (middle of chain) | cytosol | 3.4.16.4 | - | -
murein D,D-carboxypeptidase (murein5px4px4p) (periplasm) | H2O + three disacharide linked murein units (pentapeptide crosslinked tetrapeptide (A2pm->D-ala) tetrapeptide corsslinked tetrapeptide (A2pm->D-ala)) (middle of chain) <-> D-Alanine + three disacharide linked murein units (tetrapeptide crosslinked tetrapeptide (A2pm->D-ala) & tetrapeptide corsslinked tetrapeptide (A2pm->D-ala)) (middle of chain) | cytosol | 3.4.16.4 | - | -
murein D,D-carboxypeptidase (murein5p5p) (periplasm) | H2O + two linked disacharide pentapeptide murein units (uncrosslinked, middle of chain) <-> D-Alanine + two linked disacharide pentapeptide and tetrapeptide murein units (uncrosslinked, middle of chain) | cytosol | 3.4.16.4 | - | -
murein D,D-carboxypeptidase (murein5p4p) (periplasm) | H2O + two linked disacharide pentapeptide and tetrapeptide murein units (uncrosslinked, middle of chain) <-> D-Alanine + two linked disacharide tetrapeptide murein units (uncrosslinked, middle of chain) | cytosol | 3.4.16.4 | - | -
murein D,D-carboxypeptidase (murein5p3p) (periplasm) | H2O + two linked disacharide pentapeptide and tripeptide murein units (uncrosslinked, middle of chain) <-> D-Alanine + two linked disacharide tetrapeptide and tripeptide murein units (uncrosslinked, middle of chain) | cytosol | 3.4.16.4 | - | -
murein L,D-carboxypeptidase (murein4p4p) (periplasm) | H2O + two linked disacharide tetrapeptide murein units (uncrosslinked, middle of chain) <-> D-Alanine + two linked disacharide tetrapeptide and tripeptide murein units (uncrosslinked, middle of chain) | cytosol | 3.4.17.13 | - | -
murein L,D-carboxypeptidase (murein4p3p) (periplasm) | H2O + two linked disacharide tetrapeptide and tripeptide murein units (uncrosslinked, middle of chain) <-> D-Alanine + two linked disacharide tripeptide murein units (uncrosslinked, middle of chain) | cytosol | 3.4.17.13 | - | -
D-alanine-poly(phosphoribitol) ligase | 45 ATP + 45 D-Alanine + Prenol-45n teichoic acid -> 45 PPi + 45 AMP + Prenol-45n teichoic acid-alanine substituted | cytosol | 6.1.1.13 | - | -
Teichoic acid (D-alanine substituted) export | Prenol-45n teichoic acid-alanine substituted + Peptidoglycan polymer (n-1 subunits) -> Undecaprenylphosphate + glycerol teichoic acid (n=45), linked, D-ala substituted | cytosol | 3.6.3.40 | - | -
murein D,D-endopeptidase (murein5px4p) (periplasm) | H2O + two disacharide linked murein units, pentapeptide crosslinked tetrapeptide (A2pm->D-ala) (middle of chain) <-> two linked disacharide pentapeptide and tetrapeptide murein units (uncrosslinked, middle of chain) | cytosol | - | - | -
5'-ribonucleotide phosphohydrolase | H2O + 5'-Ribonucleotide -> Phosphate + H+ + Ribonucleoside | cytosol | 3.1.3.5 | - | -
FACOAL140(ISO) | ATP + CoA + H+ + fa1 -> PPi + AMP + fa1coa | cytosol | 6.2.1.3 | - | -
FACOAL150(anteiso) | ATP + CoA + H+ + fa4 -> PPi + AMP + fa4coa | cytosol | 6.2.1.3 | - | -
FACOAL150(ISO) | ATP + CoA + H+ + fa3 -> PPi + AMP + fa3coa | cytosol | 6.2.1.3 | - | -
FACOAL160(ISO) | ATP + CoA + H+ + fa6 -> PPi + AMP + fa6coa | cytosol | 6.2.1.3 | - | -
FACOAL170(anteiso) | ATP + CoA + H+ + fa12 -> PPi + AMP + fa12coa | cytosol | 6.2.1.3 | - | -
FACOAL170(ISO) | ATP + CoA + H+ + fa11 -> PPi + AMP + fa11coa | cytosol | 6.2.1.3 | - | -
Chloride:hydrogen-peroxide oxidoreductase | H2O2 + 2 Cl- + 2 RH <-> 2 H2O + 2 RCl | cytosol | 1.11.1.10 | - | -
chloride:hydrogen-peroxide oxidoreductase | H2O2 + Cl- + RH <-> 2 H2O + RCl | cytosol | 1.11.1.10 | - | -
Secondary_alcohol:NAD+ oxidoreductase | NADH + H+ + Ketone -> NAD + Secondary alcohol | cytosol | 1.1.1.1 | - | -
Carboxylic-ester hydrolase | H2O + Carboxylic ester -> Carboxylic acid + Alcohol + H+ | cytosol | 3.1.1.1 | - | -
Dethiobiotin:sulfur sulfurtransferase | 2 S-Adenosyl-L-methionine + S + Dethiobiotin -> 2 L-Methionine + BIOT + 2 5'-Deoxyadenosine | cytosol | 2.8.1.6 | - | -
Formate acetyltransferase-glycine | S-Adenosyl-L-methionine + Dihydroflavodoxin + [Formate C-acetyltransferase]-glycine <-> L-Methionine + 5'-Deoxyadenosine + Flavodoxin semiquinone + [Formate C-acetyltransferase]-glycin-2-yl radical | cytosol | 1.97.1.4 | - | -
2-Lysophosphatidylcholine acylhydrolase | 2 H2O + Lecithin -> 2 Carboxylic acid + 2 H+ + Glycerophosphocholine | cytosol | 3.1.1.5 | - | -
(S)-2-Hydroxy-acid:oxygen 2-oxidoreductase | O2 + (S)-2-Hydroxyacid -> H2O2 + 2-Oxo acid | cytosol | 1.1.3.15 | - | -
rxn05778 | NADH + NH3 + 2-Oxo acid -> H2O + NAD + alpha-Amino acid | cytosol | 1.4.1.1, 1.4.1.2, 1.4.1.3, 1.4.1.4, 1.4.1.5, 1.4.1.7, 1.4.1.8, 1.4.1.9, 1.4.1.10, 1.4.1.12, 1.4.1.15, 1.4.1.19, 1.4.1.20 | - | -
rxn05779 | NADPH + NH3 + 2-Oxo acid -> H2O + NADP + alpha-Amino acid | cytosol | 1.4.1.1, 1.4.1.2, 1.4.1.3, 1.4.1.4, 1.4.1.5, 1.4.1.7, 1.4.1.8, 1.4.1.9, 1.4.1.10, 1.4.1.12, 1.4.1.15, 1.4.1.19, 1.4.1.20 | - | -
NADH:ubiquinone oxidoreductase | NADH + H+ + Q -> NAD + QH2 | cytosol | 1.6.5.3 | - | -
Protein-tyrosine-phosphate phosphohydrolase | H2O + Protein tyrosine phosphate -> Phosphate + H+ + Protein tyrosine | cytosol | 3.1.3.48 | - | -
Protein glutamine amidohydrolase | H2O + Protein glutamine -> NH3 + Protein glutamate | cytosol | 3.5.1.44 | - | -
UDPgalactose:beta-D-galactosyl-1,4-N-acetyl-D-glucosaminide | UDP-galactose + beta-D-Galactosyl-1,4-N-acetyl-D-glucosaminyl-R <-> UDP + alpha-D-Galactosyl-1,3-beta-D-galactosyl-1,4-N-acetyl-D- glucosaminyl-R | cytosol | 2.4.1.87 | - | -
rxn06285 | S-Adenosyl-L-methionine + DNA adenine -> S-Adenosyl-homocysteine + H+ + DNA 6-methylaminopurine | cytosol | 2.1.1.72 | - | -
tRNA-uridine uracilmutase | tRNA uridine -> tRNA pseudouridine | cytosol | 5.4.99.12 | - | -
alpha-L-fucoside fucohydrolase | H2O + alpha-L-Fucoside -> Alcohol + L-Fucose | cytosol | 3.2.1.51 | - | -
rxn06394 | H2O + GM3 -> Neu5Ac + LacCer | cytosol | 3.2.1.18 | - | -
5,10-Methylenetetrahydrofolate:tRNA-UpsiC | 5-10-Methylenetetrahydrofolate + FADH2 + tRNA UpsiC -> FAD + Tetrahydrofolate + tRNA TpsiC | cytosol | 2.1.1.74 | - | -
tRNA-guanine:queuine tRNA-ribosyltransferase | Base Q + tRNA guanine -> H+ + Guanine + tRNA queuine | cytosol | 2.4.2.29 | - | -
(S)-2-haloacid halidohydrolase | H2O + (S)-2-Haloacid <-> 2 H+ + Halide + (R)-2-Hydroxyacid | cytosol | 3.8.1.2, 3.8.1.10 | - | -
NADH:protein-disulfide oxidoreductase | NAD + Protein dithiol -> NADH + H+ + Protein disulfide | cytosol | 1.8.1.8 | - | -
NADPH:protein-disulfide oxidoreductase | NADP + Protein dithiol <-> NADPH + H+ + Protein disulfide | cytosol | 1.8.1.8 | - | -
S-(2-Hydroxyacyl)glutathione hydrolase | H2O + S-(2-Hydroxyacyl)glutathione -> GSH + 2-Hydroxy carboxylate | cytosol | 3.1.2.6 | - | -
Aminoacyl-tRNA aminoacylhydrolase | H2O + N-Substituted aminoacyl-tRNA -> H+ + tRNA + N-Substituted amino acid | cytosol | 3.1.1.29 | - | -
2'-Deoxyribonucleoside triphosphate:oxydized-thioredoxin | Ribonucleoside triphosphate + trdrd -> H2O + 2'-Deoxyribonucleoside triphosphate + trdox | cytosol | 1.17.4.2 | - | -
Digalactosyl-diacylglycerol galactohydrolase | H2O + DGDG -> Galactose + MGDG | cytosol | 3.2.1.22 | - | -
rxn06760 | H2O + GD1a -> Neu5Ac + GM1 | cytosol | 3.2.1.18 | - | -
D-Galactosyl-N-acetyl-D-galactosaminyl-(N-acetylneuraminyl)-D- | H2O + GM1 -> Galactose + GM2 | cytosol | 3.2.1.23 | - | -
rxn06752 | H2O + GM2 -> Neu5Ac + GA2 | cytosol | 3.2.1.18 | - | -
Cyanoglycoside glucohydrolase | H2O + Cyanoglycoside -> D-Glucose + Cyanohydrin | cytosol | 3.2.1.21 | - | -
UDP-glucose:1,2-diacyl-3-O-(alpha-D-glucopyranosyl)-sn-glycerol | UDP-glucose + 1,2-Diacyl-3-O-(alpha-D-glucopyranosyl)-sn-glycerol <-> UDP + Glcalpha1->2Glcalpha1->3acyl2Gro | cytosol | 2.4.1.208 | - | -
rxn06889 | cis-3-Chloro-2-propene-1-ol -> 2 H+ + cis-3-Chloroallyl aldehyde | cytosol | 1.1.1.1 | - | -
Formyl-L-methionyl peptide amidohydrolase | H2O + Formyl-L-methionyl peptide <-> Formate + H+ + Methionyl peptide | cytosol | 3.5.1.88 | - | -
rubredoxin:superoxide oxidoreductase | 2 H+ + O2- + Reduced rubredoxin <-> H2O2 + Oxidized rubredoxin | cytosol | 1.15.1.2 | - | -
rxn07056 | H2O + Amide -> NH3 + Carboxylic acid | cytosol | 3.5.1.1, 3.5.1.2, 3.5.1.3, 3.5.1.4, 3.5.1.5, 3.5.1.6, 3.5.1.12, 3.5.1.19, 3.5.1.20, 3.5.1.29, 3.5.1.30, 3.5.1.35, 3.5.1.38, 3.5.1.42, 3.5.1.43, 3.5.1.44 | - | -
rxn07059 | NH3 + Amide -> H2O + H+ + Amidines | cytosol | 3.5.3.5, 3.5.3.6, 3.5.3.9, 3.5.3.12, 3.5.3.13 | - | -
alpha-D-glucuronate:N-acetyl-beta-D-galactosaminyl-(1->4)-beta-D- | UDPglucuronate + N-Acetyl-beta-D-galactosaminyl-(1->4)-beta-D- glucuronosylproteoglycan <-> UDP + beta-D-Glucuronosyl-(1->3)-N-acetyl-beta-D-galactosaminyl-(1->4)- beta-D-glucuronosylproteoglycan | cytosol | 2.4.1.226 | - | -
rxn07846 | 2 GTP <-> 2 PPi + cdiGMP | cytosol | 4.6.1.- | - | -
3-oxoacyl-[acyl-carrier-protein] reductase (n-C12:1) | NADPH + H+ + 3-oxo-cis-dodec-5-enoyl-[acyl-carrier protein] -> NADP + (R)-3-hydroxy-cis-dodec-5-enoyl-[acyl-carrier protein] | cytosol | 1.1.1.100 | - | -
3-oxoacyl-[acyl-carrier-protein] reductase (n-C14:1) | NADPH + H+ + 3-oxo-cis-myristol-7-eoyl-[acyl-carrier protein] -> NADP + (R)-3-hydroxy-cis-myristol-7-eoyl-[acyl-carrier protein] | cytosol | 1.1.1.100 | - | -
3-oxoacyl-[acyl-carrier-protein] reductase (n-C16:1) | NADPH + H+ + 3-oxo-cis-palm-9-eoyl-[acyl-carrier protein] -> NADP + (R)-3-hydroxy-cis-palm-9-eoyl-[acyl-carrier protein] | cytosol | 1.1.1.100 | - | -
3-oxoacyl-[acyl-carrier-protein] reductase (n-C18:0) | NADPH + H+ + 3-Oxooctadecanoyl-[acyl-carrier protein] -> NADP + R-3-Hydroxyoctadecanoyl-acyl-carrierprotein- | cytosol | 1.1.1.100 | - | -
3-oxoacyl-[acyl-carrier-protein] reductase (n-C18:1) | NADPH + H+ + 3-oxo-cis-vacc-11-enoyl-[acyl-carrier protein] -> NADP + (R)-3-hydroxy-cis-vacc-11-enoyl-[acyl-carrier protein] | cytosol | 1.1.1.100 | - | -
3-oxoacyl-[acyl-carrier-protein] reductase (n-C4:0) | NADPH + H+ + Acetoacetyl-ACP -> NADP + (R)-3-Hydroxyacyl-[acyl-carrier protein] | cytosol | 1.1.1.100 | - | -
Arbutin 6-phosphate glucohydrolase | H2O + Arbutin-6P -> D-glucose-6-phosphate + Quinol | cytosol | 3.2.1.86 | - | -
4-amino-2-methyl-5-phosphomethylpyrimidine synthetase | H2O + NAD + AIR -> NADH + 2 Formate + 4 H+ + 4-Amino-5-phosphomethyl-2-methylpyrimidine | cytosol | - | - | -
Biotin synthase | S-Adenosyl-L-methionine + S + Dethiobiotin -> L-Methionine + H+ + BIOT + 5'-Deoxyadenosine | cytosol | 2.8.1.6 | - | -
diacylglycerol kinase (n-C12:0) | ATP + 1,2-Diacyl-sn-glycerol didodecanoyl -> ADP + 1,2-didodecanoyl-sn-glycerol 3-phosphate | cytosol | 2.7.1.107 | - | -
diacylglycerol kinase (n-C14:0) | ATP + 1,2-Diacyl-sn-glycerol ditetradecanoyl -> ADP + 1,2-ditetradecanoyl-sn-glycerol 3-phosphate | cytosol | 2.7.1.107 | - | -
diacylglycerol kinase (n-C14:1) | ATP + 1,2-Diacyl-sn-glycerol ditetradec-7-enoyl -> ADP + 1,2-ditetradec-7-enoyl-sn-glycerol 3-phosphate | cytosol | 2.7.1.107 | - | -
diacylglycerol kinase (n-C16:0) | ATP + 1,2-Diacyl-sn-glycerol dihexadecanoyl -> ADP + 1,2-dihexadecanoyl-sn-glycerol 3-phosphate | cytosol | 2.7.1.107 | - | -
diacylglycerol kinase (n-C16:1) | ATP + 1,2-Diacyl-sn-glycerol dihexadec-9-enoyl -> ADP + 1,2-dihexadec-9-enoyl-sn-glycerol 3-phosphate | cytosol | 2.7.1.107 | - | -
diacylglycerol kinase (n-C18:0) | ATP + 1,2-Diacyl-sn-glycerol dioctadecanoyl -> ADP + 1,2-dioctadecanoyl-sn-glycerol 3-phosphate | cytosol | 2.7.1.107 | - | -
diacylglycerol kinase (n-C18:1) | ATP + 1,2-Diacyl-sn-glycerol dioctadec-11-enoyl -> ADP + 1,2-dioctadec-11-enoyl-sn-glycerol 3-phosphate | cytosol | 2.7.1.107 | - | -
fatty-acid-CoA ligase (decanoate transport via vectoral Co-A coupling) | ATP + CoA + H+ + Decanoate -> PPi + AMP + Decanoyl-CoA | cytosol | 6.2.1.3 | - | -
fatty-acid-CoA ligase (hexanoate transport via vectoral Co-A coupling) | ATP + CoA + H+ + Hexanoate -> PPi + AMP + Hexanoyl-CoA | cytosol | 6.2.1.3 | - | -
fatty-acid-CoA ligase (octanoate transport via vectoral Co-A coupling) | ATP + CoA + H+ + octanoate -> PPi + AMP + Octanoyl-CoA | cytosol | 6.2.1.3 | - | -
Glycerophosphodiester phosphodiesterase (Glycerophosphoserine) | H2O + Glycerophosphoserine -> L-Serine + Glycerol-3-phosphate | cytosol | 3.1.4.46 | - | -
Phosphatidylserine syntase (Ecoli) | L-Serine + CDP-diacylglycerol -> CMP + phosphatidylserine (Ecoli) | cytosol | 2.7.8.8 | - | -
Lysophospholipase L1 (2-acylglycerophosphoethanolamine, n-C12:0) (periplasm) | H2O + 1-Acyl-sn-glycero-3-phosphoethanolamine dodecanoyl -> H+ + Glycerophosphoethanolamine + ddca | cytosol | 3.1.1.5 | - | -
Lysophospholipase L1 (2-acylglycerophosphoethanolamine, n-C14:0) (periplasm) | H2O + 1-Acyl-sn-glycero-3-phosphoethanolamine tetradecanoyl -> H+ + Glycerophosphoethanolamine + Myristic acid | cytosol | 3.1.1.5 | - | -
Lysophospholipase L1 (2-acylglycerophosphoethanolamine, n-C14:1) (periplasm) | H2O + 1-Acyl-sn-glycero-3-phosphoethanolamine tetradec-7-enoyl -> H+ + Glycerophosphoethanolamine + tetradecenoate | cytosol | 3.1.1.5 | - | -
Lysophospholipase L1 (2-acylglycerophosphoethanolamine, n-C16:0) (periplasm) | H2O + 1-Acyl-sn-glycero-3-phosphoethanolamine hexadecanoyl -> H+ + Palmitate + Glycerophosphoethanolamine | cytosol | 3.1.1.5 | - | -
Lysophospholipase L1 (2-acylglycerophosphoethanolamine, n-C16:1) (periplasm) | H2O + 1-Acyl-sn-glycero-3-phosphoethanolamine hexadec-9-enoyl -> H+ + Glycerophosphoethanolamine + hexadecenoate | cytosol | 3.1.1.5 | - | -
Lysophospholipase L1 (2-acylglycerophosphoethanolamine, n-C18:0) (periplasm) | H2O + H+ + L-2-Lysophosphatidylethanolamine -> Glycerophosphoethanolamine + ocdca | cytosol | 3.1.1.5 | - | -
Lysophospholipase L1 (2-acylglycerophosphoethanolamine, n-C18:1) (periplasm) | H2O + L-2-Lysophosphatidylethanolamine -> H+ + Glycerophosphoethanolamine + octadecenoate | cytosol | 3.1.1.5 | - | -
Lysophospholipase L1 (2-acylglycerophosphoglycerol, n-C12:0) (periplasm) | H2O + 1-Acyl-sn-glycero-3-phosphoglycerol dodecanoyl -> H+ + ddca + Glycerophosphoglycerol | cytosol | 3.1.1.5 | - | -
Glycerophosphodiester phosphodiesterase (Glycerophosphoglycerol) | H2O + Glycerophosphoglycerol -> Glycerol-3-phosphate + Glycerol | cytosol | 3.1.4.46 | - | -
Lysophospholipase L1 (2-acylglycerophosphoglycerol, n-C14:0) (periplasm) | H2O + 1-Acyl-sn-glycero-3-phosphoglycerol tetradecanoyl -> H+ + Glycerophosphoglycerol + Myristic acid | cytosol | 3.1.1.5 | - | -
Lysophospholipase L1 (2-acylglycerophosphoglycerol, n-C14:1) (periplasm) | H2O + 1-Acyl-sn-glycero-3-phosphoglycerol tetradec-7-enoyl -> H+ + Glycerophosphoglycerol + tetradecenoate | cytosol | 3.1.1.5 | - | -
Lysophospholipase L1 (2-acylglycerophosphoglycerol, n-C16:0) (periplasm) | H2O + 1-Acyl-sn-glycero-3-phosphoglycerol hexadecanoyl -> H+ + Palmitate + Glycerophosphoglycerol | cytosol | 3.1.1.5 | - | -
Lysophospholipase L1 (2-acylglycerophosphoglycerol, n-C16:1) (periplasm) | H2O + 1-Acyl-sn-glycero-3-phosphoglycerol hexadec-9-enoyl -> H+ + Glycerophosphoglycerol + hexadecenoate | cytosol | 3.1.1.5 | - | -
Lysophospholipase L1 (2-acylglycerophosphoglycerol, n-C18:0) (periplasm) | H2O + 1-Acyl-sn-glycero-3-phosphoglycerol octadecanoyl -> H+ + ocdca + Glycerophosphoglycerol | cytosol | 3.1.1.5 | - | -
Lysophospholipase L1 (2-acylglycerophosphoglycerol, n-C18:1) (periplasm) | H2O + 1-Acyl-sn-glycero-3-phosphoglycerol octadec-11-enoyl -> H+ + Glycerophosphoglycerol + octadecenoate | cytosol | 3.1.1.5 | - | -
Lysophospholipase L2 (2-acylglycerophosphotidate, n-C12:0) | H2O + 2-dodecanoyl-sn-glycerol 3-phosphate -> H+ + Glycerol-3-phosphate + ddca | cytosol | 3.1.1.5 | - | -
Lysophospholipase L2 (2-acylglycerophosphotidate, n-C14:0) | H2O + 2-tetradecanoyl-sn-glycerol 3-phosphate -> H+ + Glycerol-3-phosphate + Myristic acid | cytosol | 3.1.1.5 | - | -
Lysophospholipase L2 (2-acylglycerophosphotidate, n-C14:1) | H2O + 2-tetradec-7-enoyl-sn-glycerol 3-phosphate -> H+ + Glycerol-3-phosphate + tetradecenoate | cytosol | 3.1.1.5 | - | -
Lysophospholipase L2 (2-acylglycerophosphotidate, n-C16:0) | H2O + 2-hexadecanoyl-sn-glycerol 3-phosphate -> H+ + Glycerol-3-phosphate + Palmitate | cytosol | 3.1.1.5 | - | -
Lysophospholipase L2 (2-acylglycerophosphotidate, n-C16:1) | H2O + 2-hexadec-9-enoyl-sn-glycerol 3-phosphate -> H+ + Glycerol-3-phosphate + hexadecenoate | cytosol | 3.1.1.5 | - | -
Lysophospholipase L2 (2-acylglycerophosphotidate, n-C18:0) | H2O + 2-octadecanoyl-sn-glycerol 3-phosphate -> H+ + Glycerol-3-phosphate + ocdca | cytosol | 3.1.1.5 | - | -
Lysophospholipase L2 (2-acylglycerophosphotidate, n-C18:1) | H2O + 2-octadec-11-enoyl-sn-glycerol 3-phosphate -> H+ + Glycerol-3-phosphate + octadecenoate | cytosol | 3.1.1.5 | - | -
Lysophospholipase L2 (2-acylglycerophosphoethanolamine, n-C12:0) | H2O + 2-Acyl-sn-glycero-3-phosphoethanolamine dodecanoyl -> H+ + Glycerophosphoethanolamine + ddca | cytosol | 3.1.1.5 | - | -
Lysophospholipase L2 (2-acylglycerophosphoethanolamine, n-C14:0) | H2O + 2-Acyl-sn-glycero-3-phosphoethanolamine tetradecanoyl -> H+ + Glycerophosphoethanolamine + Myristic acid | cytosol | 3.1.1.5 | - | -
Lysophospholipase L2 (2-acylglycerophosphoethanolamine, n-C14:1) | H2O + 2-Acyl-sn-glycero-3-phosphoethanolamine tetradec-7-enoyl -> H+ + Glycerophosphoethanolamine + tetradecenoate | cytosol | 3.1.1.5 | - | -
Lysophospholipase L2 (2-acylglycerophosphoethanolamine, n-C16:0) | H2O + 2-Acyl-sn-glycero-3-phosphoethanolamine (n-C16:0) -> H+ + Palmitate + Glycerophosphoethanolamine | cytosol | 3.1.1.5 | - | -
Lysophospholipase L2 (2-acylglycerophosphoethanolamine, n-C16:1) | H2O + 2-Acyl-sn-glycero-3-phosphoethanolamine hexadec-9-enoyl -> H+ + Glycerophosphoethanolamine + hexadecenoate | cytosol | 3.1.1.5 | - | -
Lysophospholipase L2 (2-acylglycerophosphoethanolamine, n-C18:0) | H2O + 2-Acyl-sn-glycero-3-phosphoethanolamine (n-C18:0) -> H+ + Glycerophosphoethanolamine + ocdca | cytosol | 3.1.1.5 | - | -
Lysophospholipase L2 (2-acylglycerophosphoethanolamine, n-C18:1) | H2O + 2-Acyl-sn-glycero-3-phosphoethanolamine octadec-11-enoyl -> H+ + Glycerophosphoethanolamine + octadecenoate | cytosol | 3.1.1.5 | - | -
Lysophospholipase L2 (2-acylglycerophosphoglycerol, n-C12:0) | H2O + 2-Acyl-sn-glycero-3-phosphoglycerol dodecanoyl -> H+ + ddca + Glycerophosphoglycerol | cytosol | 3.1.1.5 | - | -
Lysophospholipase L2 (2-acylglycerophosphoglycerol, n-C14:0) | H2O + 2-Acyl-sn-glycero-3-phosphoglycerol tetradecanoyl -> H+ + Glycerophosphoglycerol + Myristic acid | cytosol | 3.1.1.5 | - | -
Lysophospholipase L2 (2-acylglycerophosphoglycerol, n-C14:1) | H2O + 2-Acyl-sn-glycero-3-phosphoglycerol tetradec-7-enoyl -> H+ + Glycerophosphoglycerol + tetradecenoate | cytosol | 3.1.1.5 | - | -
Lysophospholipase L2 (2-acylglycerophosphoglycerol, n-C16:0) | H2O + 2-Acyl-sn-glycero-3-phosphoglycerol hexadecanoyl -> H+ + Palmitate + Glycerophosphoglycerol | cytosol | 3.1.1.5 | - | -
Lysophospholipase L2 (2-acylglycerophosphoglycerol, n-C16:1) | H2O + 2-Acyl-sn-glycero-3-phosphoglycerol hexadec-9-enoyl -> H+ + Glycerophosphoglycerol + hexadecenoate | cytosol | 3.1.1.5 | - | -
Lysophospholipase L2 (2-acylglycerophosphoglycerol, n-C18:0) | H2O + 2-Acyl-sn-glycero-3-phosphoglycerol octadecanoyl -> H+ + ocdca + Glycerophosphoglycerol | cytosol | 3.1.1.5 | - | -
Lysophospholipase L2 (2-acylglycerophosphoglycerol, n-C18:1) | H2O + 2-Acyl-sn-glycero-3-phosphoglycerol octadec-11-enoyl -> H+ + Glycerophosphoglycerol + octadecenoate | cytosol | 3.1.1.5 | - | -
Lysyl-tRNA synthetase | ATP + L-Lysine + H+ + tRNA(Lys) -> PPi + AMP + L-Lysine-tRNA (Lys) | cytosol | 6.1.1.6 | - | -
murein L,D-carboxypeptidase (murein5px4p) (periplasm) | H2O + two disacharide linked murein units, pentapeptide crosslinked tetrapeptide (A2pm->D-ala) (middle of chain) <-> Ala-Ala + two disacharide linked murein units, tripeptide crosslinked tetrapeptide (A2pm->D-ala) (middle of chain) | cytosol | 3.4.17.13 | - | -
murein L,D-carboxypeptidase (murein5p5p) (periplasm) | H2O + two linked disacharide pentapeptide murein units (uncrosslinked, middle of chain) <-> Ala-Ala + two linked disacharide pentapeptide and tripeptide murein units (uncrosslinked, middle of chain) | cytosol | 3.4.17.13 | - | -
murein L,D-carboxypeptidase (murein5px3p) (periplasm) | H2O + two disacharide linked murein units, pentapeptide corsslinked tripeptide (A2pm->A2pm) (middle of chain) <-> Ala-Ala + two disacharide linked murein units, tripeptide crosslinked tripeptide (A2pm->A2pm) (middle of chain) | cytosol | 3.4.17.13 | - | -
5'-nucleotidase (dIMP) | H2O + dIMP -> Phosphate + H+ + Deoxyinosine | cytosol | 3.1.3.5 | - | -
polyphosphate kinase | ATP + Phosphate + H+ <-> ADP + PPi | cytosol | 2.7.4.1 | - | -
UDP-N-acetyl-D-glucosamine pyrophosphohydrolase (periplasm) | H2O + UDP-N-acetylglucosamine -> UMP + N-Acetyl-D-glucosamine1-phosphate | cytosol | 3.6.1.45 | - | -
N-acetyl-D-glucosamine 1-phosphatase (periplasm) | H2O + N-Acetyl-D-glucosamine1-phosphate -> Phosphate + H+ + N-Acetyl-D-glucosamine | cytosol | 3.1.3.10 | - | -
UDPgalactose pyrophosphohydrolase | H2O + UDP-galactose -> UMP + D-Galactose 1-phosphate | cytosol | 3.6.1.45 | - | -
D-galactose 1-phosphatase | H2O + D-Galactose 1-phosphate -> Phosphate + H+ + Galactose | cytosol | 3.1.3.10 | - | -
UDP-D-glucuronate pyrophosphohydrolase (periplasm) | H2O + UDPglucuronate -> UMP + D-Glucuronate 1-phosphate | cytosol | 3.6.1.45 | - | -
1,4-alpha-glucan branching enzyme | Amylose <-> Glycogen | cytosol | 2.4.1.18 | - | -
cpd00155 phosphorylase | Phosphate + H+ + Glycogen <-> Glucose-1-phosphate + glycogen(n-1) | cytosol | 2.4.1.1 | - | -
glycogen phosphorylase | Phosphate + H+ + branching glycogen <-> Glucose-1-phosphate + glycogen(n-1)branch | cytosol | 2.4.1.1 | - | -
glycogen synthase (ADPGlc) | ADPglucose + glycogen(n-1) <-> ADP + Glycogen | cytosol | 2.4.1.21 | - | -
1,4-alpha-glucan branching enzyme (glycogen -> bglycogen) | Glycogen <-> branching glycogen | cytosol | 2.4.1.18 | - | -
fatty-acid--CoA ligase (n-C26:0), peroxisomal | ATP + CoA + H+ + hexacosanoate -> PPi + AMP + Hexacosanoyl-CoA | cytosol | 6.2.1.3 | - | -
fatty-acid--CoA ligase (n-C24:0), peroxisomal | ATP + CoA + H+ + tetracosanoate -> PPi + AMP + Lignoceroyl-CoA | cytosol | 6.2.1.3 | - | -
fatty-acid--CoA ligase (octadecynoate) | ATP + CoA + H+ + octadecynoate -> PPi + AMP + Octadecynoyl-CoA | cytosol | 6.2.1.3 | - | -
biotin synthase | S + Dethiobiotin -> 2 H+ + BIOT | cytosol | 2.8.1.6 | - | -
cytosine 5-methyltransferase | S-Adenosyl-L-methionine + Cytosine -> S-Adenosyl-homocysteine + H+ + 5-Methylcytosine | cytosol | 2.1.1.37 | - | -
alpha-amylase | Starch <-> Dextrin | cytosol | 3.2.1.1 | - | -
alpha-N-arabinofuranosidase | 2 H2O + Arabinan <-> 3 L-Arabinose | cytosol | 3.2.1.55 | - | -
Salicin 6-phosphate glucohydrolase | H2O + Salicin-6P -> D-glucose-6-phosphate + Saligenin | cytosol | 3.2.1.86 | - | -
xylan 1,4-beta-xylosidase | H2O + 1,4-beta-D-Xylan <-> Xylose | cytosol | 3.2.1.37 | - | -
fatty-acid--CoA ligase (Iso-C16:1) | ATP + CoA + Fatty acid (Iso-C16:1) -> PPi + AMP + Iso-C16:1 CoA | cytosol | 6.2.1.3 | - | -
fatty-acid--CoA ligase (anteiso-C17:1) | ATP + CoA + Fatty acid (Anteiso-C17:1) -> PPi + AMP + Anteiso-C17:1 CoA | cytosol | 6.2.1.3 | - | -
fatty-acid--CoA ligase (Iso-C17:1) | ATP + CoA + Fatty acid (Iso-C17:1) -> PPi + AMP + Iso-C17:1 CoA | cytosol | 6.2.1.3 | - | -
dCMP deaminase (CMP) | H2O + CMP + H+ -> NH3 + UMP | cytosol | 3.5.4.12 | - | -
NAD kinase (GTP) | NAD + GTP -> NADP + GDP | cytosol | 2.7.1.23 | - | -
NAD kinase (dGTP) | NAD + dGTP -> NADP + dGDP | cytosol | 2.7.1.23 | - | -
NAD kinase (dTTP) | NAD + TTP -> NADP + dTDP | cytosol | 2.7.1.23 | - | -
2,3-diketo-5-methylthio-1-phosphopentane degradation reaction | 3 H2O + 2,3-diketo5-methylthio-1-phosphopentane -> Phosphate + Formate + 7 H+ + 4-methylthio 2-oxobutyrate | cytosol | - | - | -
cob(I)alamin adenosyltransferase | H2O + ATP + Cbl <-> Phosphate + PPi + Calomide | cytosol | 2.5.1.17 | - | -
CDP-glycerol:poly(glycerophosphate) glycerophosphotransferase | 45 CDPglycerol + N-Acetyl-beta-D-mannosaminyl-1,4-N-acetyl-D- glucosaminyldiphosphoundecaprenol -> 45 CMP + Prenol-45n teichoic acid | cytosol | 2.7.8.12 | - | -
Teichoic acid (unsubstituted) export | Prenol-45n teichoic acid + Peptidoglycan polymer (n-1 subunits) -> Undecaprenylphosphate + glycerol teichoic acid (n=45), linked, unsubstituted | cytosol | 3.6.3.40 | - | -
isoheptadecanoyl-Diacylglycerol kinase | ATP + 1,2-Diisoheptadecanoyl-sn-glycerol -> ADP + 1,2-diisoheptadecanoyl-sn-glycerol 3-phosphate | cytosol | 2.7.1.107 | - | -
anteisoheptadecanoyl-Diacylglycerol kinase | ATP + 1,2-Dianteisoheptadecanoyl-sn-glycerol -> ADP + 1,2-dianteisoheptadecanoyl-sn-glycerol 3-phosphate | cytosol | 2.7.1.107 | - | -
isotetradecanoyl-Diacylglycerol kinase | ATP + 1,2-Diisotetradecanoyl-sn-glycerol -> ADP + 1,2-diisotetradecanoyl-sn-glycerol 3-phosphate | cytosol | 2.7.1.107 | - | -
isopentadecanoyl-Diacylglycerol kinase | ATP + 1,2-Diisopentadecanoyl-sn-glycerol -> ADP + 1,2-diisopentadecanoyl-sn-glycerol 3-phosphate | cytosol | 2.7.1.107 | - | -
anteisopentadecanoyl-Diacylglycerol kinase | ATP + 1,2-Dianteisopentadecanoyl-sn-glycerol -> ADP + 1,2-dianteisopentadecanoyl-sn-glycerol 3-phosphate | cytosol | 2.7.1.107 | - | -
isohexadecanoyl-Diacylglycerol kinase | ATP + 1,2-Diisohexadecanoyl-sn-glycerol -> ADP + 1,2-diisohexadecanoyl-sn-glycerol 3-phosphate | cytosol | 2.7.1.107 | - | -
palmitoyl-lipoteichoic acid synthesis (n=24), linked, unsubstituted | 24 CDPglycerol + Diglucosyl-1,2 dipalmitoylglycerol -> 24 CMP + Palmitoyllipoteichoic acid (n=24), linked, unsubstituted | cytosol | 2.7.8.12 | - | -
myristoyl-lipoteichoic acid synthesis (n=24), linked, unsubstituted | 24 CDPglycerol + Diglucosyl-1,2 dimyristoylglycerol -> 24 CMP + Myristoyllipoteichoic acid (n=24), linked, unsubstituted | cytosol | 2.7.8.12 | - | -
stearoyl-lipoteichoic acid synthesis (n=24), linked, unsubstituted | 24 CDPglycerol + Diglucosyl-1,2 distearoylglycerol -> 24 CMP + Stearoyllipoteichoic acid (n=24), linked, unsubstituted | cytosol | 2.7.8.12 | - | -
isoheptadecanoyl-lipoteichoic acid synthesis (n=24), linked, unsubstituted | 24 CDPglycerol + Diglucosyl-1,2 diisoheptadecanoylglycerol -> 24 CMP + Isoheptadecanoyllipoteichoic acid (n=24), linked, unsubstituted | cytosol | 2.7.8.12 | - | -
anteisoheptadecanoyl-lipoteichoic acid synthesis (n=24), linked, unsubstituted | 24 CDPglycerol + Diglucosyl-1,2 dianteisoheptadecanoylglycerol -> 24 CMP + Anteisoheptadecanoyllipoteichoic acid (n=24), linked, unsubstituted | cytosol | 2.7.8.12 | - | -
isotetradecanoyl-lipoteichoic acid synthesis (n=24), linked, unsubstituted | 24 CDPglycerol + Diglucosyl-1,2 diisotetradecanoylglycerol -> 24 CMP + Isotetradecanoyllipoteichoic acid (n=24), linked, unsubstituted | cytosol | 2.7.8.12 | - | -
isopentadecanoyl-lipoteichoic acid synthesis (n=24), linked, unsubstituted | 24 CDPglycerol + Diglucosyl-1,2 diisopentadecanoylglycerol -> 24 CMP + Isopentadecanoyllipoteichoic acid (n=24), linked, unsubstituted | cytosol | 2.7.8.12 | - | -
anteisopentadecanoyl-lipoteichoic acid synthesis (n=24), linked, unsubstituted | 24 CDPglycerol + Diglucosyl-1,2 dianteisopentadecanoylglycerol -> 24 CMP + Anteisopentadecanoyllipoteichoic acid (n=24), linked, unsubstituted | cytosol | 2.7.8.12 | - | -
isohexadecanoyl-lipoteichoic acid synthesis (n=24), linked, unsubstituted | 24 CDPglycerol + Diglucosyl-1,2 diisohexadecanoylglycerol -> 24 CMP + Isohexadecanoyllipoteichoic acid (n=24), linked, unsubstituted | cytosol | 2.7.8.12 | - | -
fatty-acid--CoA ligase (Iso-C14:0) | ATP + CoA + H+ + fa1 -> PPi + AMP + Iso-C14:0 CoA | cytosol | 6.2.1.3 | - | -
fatty-acid--CoA ligase (anteiso-C15:0) | ATP + CoA + H+ + fa4 -> PPi + AMP + Anteiso-C15:0 CoA | cytosol | 6.2.1.3 | - | -
fatty-acid--CoA ligase (Iso-C15:0) | ATP + CoA + H+ + fa3 -> PPi + AMP + Iso-C15:0 CoA | cytosol | 6.2.1.3 | - | -
fatty-acid--CoA ligase (Iso-C16:0) | ATP + CoA + H+ + fa6 -> PPi + AMP + Iso-C16:0 CoA | cytosol | 6.2.1.3 | - | -
fatty-acid--CoA ligase (anteiso-C17:0) | ATP + CoA + H+ + fa12 -> PPi + AMP + Anteiso-C17:0 CoA | cytosol | 6.2.1.3 | - | -
fatty-acid--CoA ligase (Iso-C17:0) | ATP + CoA + H+ + fa11 -> PPi + AMP + Iso-C17:0 CoA | cytosol | 6.2.1.3 | - | -
Ferrochelatase | Protoporphyrin + Iron(II) mycobactin T <-> Heme + 2 H+ + mycobactin T | cytosol | - | - | -
ferrochelatase | Fe2+ + Protoporphyrin <-> Heme + 2 H+ | cytosol | - | - | -
Mycobactin Fe transfer | Iron(II) mycobactin T <-> Fe2+ + mycobactin T | cytosol | - | - | -
S-Adenosyl-L-methionine:tRNA (guanine-N1-)-methyltransferase | S-Adenosyl-L-methionine + tRNA guanine -> S-Adenosyl-homocysteine + H+ + tRNA containing N1-methylguanine | cytosol | 2.1.1.31 | - | -
S-Adenosyl-L-methionine:tRNA (guanine-N7-)-methyltransferase | S-Adenosyl-L-methionine + tRNA guanine -> S-Adenosyl-homocysteine + tRNA containing N7-methylguanine | cytosol | 2.1.1.33 | - | -
adenine phosphoribosyltransferase | PPi + AICAR <-> PRPP + C04051 | cytosol | 2.4.2.7 | - | -
3-Hydroxybutyryl-CoA-hydratase | H2O + Crotonyl-CoA <-> 3-Hydroxybutyryl-CoA | cytosol | - | - | -
3-Hydroxybutyryl-CoA-reductase | NAD + 3-Hydroxybutyryl-CoA <-> NADH + H+ + Acetoacetyl-CoA | cytosol | - | - | -
ferredoxin-NADP reductase | NADP + H+ + ferrodoxin (reduced form 4:2) <-> NADPH + ferrodoxin (oxidized form 4:2) | cytosol | 1.18.1.2 | - | -
Peptidoglycan subunit synthesis | 2 Undecaprenyl-diphospho-N-acetylmuramoyl--N-acetylglucosamine-L-ala-D-glu-meso-2-6-diaminopimeloyl-D-ala-D-ala -> 2 H+ + 2 Bactoprenyl diphosphate + two linked disacharide pentapeptide murein units (uncrosslinked, middle of chain) | cytosol | - | - | -
ATP:N-acetyl-D-hexosamine 1-phosphotransferase | ATP + N-Acetyl-D-hexosamine <-> ADP + N-Acetyl-alpha-D-hexosamine 1-phosphate | cytosol | 2.7.1.162 | - | -
[enzyme]-S-sulfanylcysteine:tRNA-uridine sulfurtransferase(ATP-hydrolysing) | ATP + tRNA uridine + C15812 <-> PPi + AMP + C15811 + tRNA containing s2U | cytosol | 2.8.1.4 | - | -
indolepyruvate ferredoxin oxidoreductase (hydroxyphenylpyvurate) | CoA + p-hydroxyphenylpyruvate + 2 ferredoxin (oxidized) 2[4Fe-4S] <-> CO2 + H+ + 4-Hydroxyphenylacetyl-CoA + 2 ferredoxin (reduced) 2[4Fe-4S] | cytosol | - | - | -
Ech Hydrogenase | ferredoxin (reduced) 2[4Fe-4S] <-> ferredoxin (oxidized) 2[4Fe-4S] | cytosol | - | - | -